Valine, leucine and isoleucine biosynthesis - Microvirgula aerodenitrificans
KEGG pathway maer00290
Organism: Microvirgula aerodenitrificans (Prokaryotes > Bacteria > Betaproteobacteria > Microvirgula)
The steps and any description are KEGG's general ones. This genome's genes are matched to them by orthology.
Class: Metabolism > Amino acid metabolism

Valine/isoleucine biosynthesis, pyruvate => valine / 2-oxobutanoate => isoleucine (module M00019, complete in this genome):
1. Pyruvate => (S)-2-Acetolactate. (S)-2-Acetolactate + CO2 <=> 2 Pyruvate (R00226, EC 2.2.1.6). Catalysed by acetolactate synthase I/II/III large subunit: ilvB (DAI18_07610); acetolactate synthase I/III small subunit: DAI18_07605.
2. (S)-2-Acetolactate <=> 3-Hydroxy-3-methyl-2-oxobutanoic acid (R05071, EC 1.1.1.86). Catalysed by ketol-acid reductoisomerase: DAI18_07600.
3. 3-Hydroxy-3-methyl-2-oxobutanoic acid <=> (R)-2,3-Dihydroxy-3-methylbutanoate. (R)-2,3-Dihydroxy-3-methylbutanoate + NADP+ <=> 3-Hydroxy-3-methyl-2-oxobutanoic acid + NADPH + H+ (R04440, EC 1.1.1.86). Catalysed by ketol-acid reductoisomerase: DAI18_07600.
* Alternative to steps 2-3: (S)-2-Acetolactate => (R)-2,3-Dihydroxy-3-methylbutanoate. (R)-2,3-Dihydroxy-3-methylbutanoate + NADP+ <=> (S)-2-Acetolactate + NADPH + H+ (R04439, EC 1.1.1.86). Catalysed by ketol-acid reductoisomerase: DAI18_07600.
4. (R)-2,3-Dihydroxy-3-methylbutanoate => 3-Methyl-2-oxobutanoic acid. (R)-2,3-Dihydroxy-3-methylbutanoate <=> 3-Methyl-2-oxobutanoic acid + H2O (R04441, EC 4.2.1.9). Catalysed by dihydroxy-acid dehydratase: DAI18_12815.
5. 3-Methyl-2-oxobutanoic acid => L-Valine. L-Valine + 2-Oxoglutarate <=> 3-Methyl-2-oxobutanoic acid + L-Glutamate (R01214, EC 2.6.1.42). Catalysed by branched-chain amino acid aminotransferase: DAI18_09050, DAI18_13185.
6. New starting compound: 2-Oxobutanoate => (S)-2-Aceto-2-hydroxybutanoate. Pyruvate + 2-Oxobutanoate <=> (S)-2-Aceto-2-hydroxybutanoate + CO2 (R08648, EC 2.2.1.6). Catalysed by acetolactate synthase I/II/III large subunit: ilvB; acetolactate synthase I/III small subunit: DAI18_07605.
7. (S)-2-Aceto-2-hydroxybutanoate <=> (R)-3-Hydroxy-3-methyl-2-oxopentanoate (R05069, EC 1.1.1.86). Catalysed by ketol-acid reductoisomerase: DAI18_07600.
8. (R)-3-Hydroxy-3-methyl-2-oxopentanoate <=> (R)-2,3-Dihydroxy-3-methylpentanoate. (R)-2,3-Dihydroxy-3-methylpentanoate + NADP+ <=> (R)-3-Hydroxy-3-methyl-2-oxopentanoate + NADPH + H+ (R05068, EC 1.1.1.86). Catalysed by ketol-acid reductoisomerase: DAI18_07600.
9. (R)-2,3-Dihydroxy-3-methylpentanoate => (S)-3-Methyl-2-oxopentanoic acid. (R)-2,3-Dihydroxy-3-methylpentanoate <=> (S)-3-Methyl-2-oxopentanoic acid + H2O (R05070, EC 4.2.1.9). Catalysed by dihydroxy-acid dehydratase: DAI18_12815.
10. (S)-3-Methyl-2-oxopentanoic acid => L-Isoleucine. L-Isoleucine + 2-Oxoglutarate <=> (S)-3-Methyl-2-oxopentanoic acid + L-Glutamate (R02199, EC 2.6.1.42). Catalysed by branched-chain amino acid aminotransferase: DAI18_09050, DAI18_13185.

Leucine biosynthesis, 2-oxoisovalerate => 2-oxoisocaproate (module M00432, complete in this genome):
1. 3-Methyl-2-oxobutanoic acid + Acetyl-CoA => alpha-Isopropylmalate. alpha-Isopropylmalate + CoA <=> Acetyl-CoA + 3-Methyl-2-oxobutanoic acid + H2O (R01213, EC 2.3.3.13). Catalysed by 2-isopropylmalate synthase: DAI18_07540.
2. alpha-Isopropylmalate <=> (2R,3S)-3-Isopropylmalate. alpha-Isopropylmalate <=> 2-Isopropylmaleate + H2O (R03968, EC 4.2.1.33). Catalysed by 3-isopropylmalate/(R)-2-methylmalate dehydratase large subunit: leuC (DAI18_11280); 3-isopropylmalate/(R)-2-methylmalate dehydratase small subunit: leuD (DAI18_11295). Then: (2R,3S)-3-Isopropylmalate <=> 2-Isopropylmaleate + H2O (R04001, EC 4.2.1.33). Catalysed by 3-isopropylmalate/(R)-2-methylmalate dehydratase large subunit: leuC; 3-isopropylmalate/(R)-2-methylmalate dehydratase small subunit: leuD.
3. (2R,3S)-3-Isopropylmalate => 4-Methyl-2-oxopentanoate. (2R,3S)-3-Isopropylmalate + NAD+ <=> (2S)-2-Isopropyl-3-oxosuccinate + NADH + H+ (R04426, EC 1.1.1.85). Catalysed by 3-isopropylmalate dehydrogenase: leuB (DAI18_13590). Then: 4-Methyl-2-oxopentanoate + CO2 <=> (2S)-2-Isopropyl-3-oxosuccinate (R01652). Non-enzymatic.

Isoleucine biosynthesis, pyruvate => 2-oxobutanoate (module M00535, partly present):
1. Pyruvate => (R)-2-Methylmalate. Reaction R07399. No gene is listed for this step.
2. (R)-2-Methylmalate => 2-Methylmaleate. (R)-2-Methylmalate <=> 2-Methylmaleate + H2O (R03896, EC 4.2.1.35). Catalysed by 3-isopropylmalate/(R)-2-methylmalate dehydratase large subunit: leuC; 3-isopropylmalate/(R)-2-methylmalate dehydratase small subunit: leuD.
3. 2-Methylmaleate => D-erythro-3-Methylmalate. 2-Methylmaleate + H2O <=> D-erythro-3-Methylmalate (R03898, EC 4.2.1.35). Catalysed by 3-isopropylmalate/(R)-2-methylmalate dehydratase large subunit: leuC; 3-isopropylmalate/(R)-2-methylmalate dehydratase small subunit: leuD.
4. D-erythro-3-Methylmalate => 2-Oxobutanoate. 2-Oxobutanoate + CO2 + NADH + H+ <=> D-erythro-3-Methylmalate + NAD+ (R00994, EC 1.1.1.85). Catalysed by 3-isopropylmalate dehydrogenase: leuB.

Further reactions:
* L-Threonine => 2-Oxobutanoate. L-Threonine <=> 2-Oxobutanoate + Ammonia (R00996, EC 4.3.1.19). Catalysed by threonine dehydratase: ilvA (DAI18_01270); L-serine/L-threonine ammonia-lyase: DAI18_10950.
* 3-Methyl-2-oxobutanoic acid <=> L-Valine. L-Valine + Pyruvate <=> 3-Methyl-2-oxobutanoic acid + L-Alanine (R01215, EC 2.6.1.66). Catalysed by alanine-synthesizing transaminase: DAI18_02445.
* L-Leucine <=> 4-Methyl-2-oxopentanoate. L-Leucine + 2-Oxoglutarate <=> 4-Methyl-2-oxopentanoate + L-Glutamate (R01090, EC 2.6.1.42). Catalysed by branched-chain amino acid aminotransferase: DAI18_09050, DAI18_13185.

Modules complete in this genome:
* Valine/isoleucine biosynthesis, pyruvate => valine / 2-oxobutanoate => isoleucine (M00019)
* Isoleucine biosynthesis, threonine => 2-oxobutanoate => isoleucine (M00570)
* Leucine biosynthesis, 2-oxoisovalerate => 2-oxoisocaproate (M00432)
